A KEGG organism pathway
Organism: Klebsiella quasivariicola (Prokaryotes > Bacteria > Enterobacteria > Klebsiella)
Derived from the reference map by orthology, which does not show that the pathway is active here.
Only part of this genome's gene assignments is listed here.

Interactions and regulation (reference wiring, genes placed by orthology):
- Key: -> activation, -| inhibition, => induced expression, =| repressed expression, --- binding, -+- dissociation, ..> indirect effect, -/- lost interaction, ... state change.
- Sulfate/Thiosulfate is linked to the complex of cysW + cysT (relation type not given)
- Orthophosphate is linked to the complex of pstA + pstC + pstS (relation type not given)
- Nitrate/Nitrite/Cyanate is linked to ntrB (relation type not given)
- L-Glutamine is linked to the complex of glnQ + B8P98_16420 [glnP] (relation type not given)
- Orthophosphoric monoester is linked to the complex of phnC + phnE + phnD (relation type not given)
- Lipopolysaccharide is linked to B8P98_09365 [wzm] (relation type not given)
- Taurine is linked to tauB (relation type not given)
- Alkanesulfonate is linked to the complex of ssuC + B8P98_05380 [ssuA]/B8P98_11860 [ssuA]/B8P98_18430 [ssuA] (relation type not given)
- L-Arginine is linked to artM (relation type not given)
- L-Glutamate/L-Aspartate is linked to the complex of artP + B8P98_20270 [gltI] (relation type not given)
- Thiamine is linked to thiP (relation type not given)
- Fe3+ is linked to B8P98_18250 [afuB] (relation type not given)
- Molybdate is linked to the complex of modB + B8P98_11765 [modA]/B8P98_19790 [modA] (relation type not given)
- Putrescine is linked to potG (relation type not given)
- 2-Aminoethylphosphonate is linked to the complex of phnV + phnT + phnU (relation type not given)
- Lipopolysaccharide is linked to lptB (relation type not given)
- Heme is linked to ccmB (relation type not given)
- Maltose/Maltodextrin is linked to the complex of B8P98_26100 [malK] + malG + B8P98_26110 [malE] (relation type not given)
- Galactose oligosaccharide/Cyclomaltodextrin/Maltodextrin is linked to the complex of B8P98_26100 [malK] + B8P98_21405 [ganQ] + B8P98_21410 [ganP] (relation type not given)
- L-Valine/L-Leucine/L-Isoleucine is linked to the complex of B8P98_10970 [livF] + B8P98_22055 [livM] + B8P98_01535 [livK] (relation type not given)
- Mannitol/D-Sorbitol is linked to B8P98_26100 [malK] (relation type not given)
- D-Methionine is linked to the complex of metN/B8P98_12360 [metN]/B8P98_14170 [metN] + B8P98_12370 [metI] + metQ (relation type not given)
- Urea is linked to the complex of urtE + urtD + urtC + urtB + urtA (relation type not given)
- Pectate/D-Galacturonate is linked to the complex of B8P98_04740 [togA] + B8P98_04750 [togM] (relation type not given)
- Oligopeptide is linked to the complex of B8P98_11435 [oppF] + oppD + oppB (relation type not given)
- Dipeptide/Heme/5-Aminolevulinate is linked to the complex of dppF + B8P98_01170 [dppA] (relation type not given)
- alpha,alpha-Trehalose/Maltose is linked to B8P98_26100 [malK] (relation type not given)
- Nickel(2+) is linked to the complex of nikE + nikD + nikA (relation type not given)
- Fe(III)dicitrate is linked to the complex of fecB + fecC + fecD (relation type not given)
- Phospholipid is linked to the complex of B8P98_02745 [mlaF] + mlaD (relation type not given)
- Coelichelin/Fe-enterobactin is linked to B8P98_20645 [fepD] (relation type not given)
- Zinc cation is linked to B8P98_10455 [znuC] (relation type not given)
- L-Arabinose is linked to the complex of araG + araH (relation type not given)
- D-Xylose is linked to xylF (relation type not given)
- AI-2/D-Ribose/D-Xylose is linked to B8P98_20500 [rbsC] (relation type not given)
- Cobalt ion is linked to B8P98_05120 [cbiN] (relation type not given)
- D-Rhamnose is linked to the complex of B8P98_27285 [rhaT] + B8P98_27290 [rhaP] + rhaS (relation type not given)
- Erythritol is linked to B8P98_20700 [eryE] (relation type not given)
- sn-Glycerol 3-phosphate is linked to B8P98_24655 [ugpC] (relation type not given)

Genes:
- B8P98_10970: ABC transporter ATP-binding protein [K01996]
- B8P98_22055: branched-chain amino acid ABC transporter permease [K01998]
- B8P98_01535: branched chain amino acid ABC transporter substrate-binding protein [K01999]
- B8P98_05120: energy-coupling factor ABC transporter substrate-binding protein [K02009]
- B8P98_18250: iron ABC transporter permease [K02011]
- modB (B8P98_19785): molybdate transport system permease protein [K02018]
- B8P98_11765: molybdate ABC transporter substrate-binding protein [K02020]
- B8P98_19790: molybdate ABC transporter substrate-binding protein [K02020]
- pstC (B8P98_27735): phosphate transport system permease protein [K02037]
- pstA (B8P98_27740): phosphate transport system permease protein [K02038]
- pstS (B8P98_27730): phosphate transport system substrate-binding protein [K02040]
- phnC (B8P98_22130): phosphonate transport system ATP-binding protein [K02041; EC 7.3.2.2]
- phnE (B8P98_22140): phosphonate transport system permease protein [K02042]
- phnE (B8P98_22145): phosphonate transport system permease protein [K02042]
- phnD (B8P98_22135): phosphonate transport system substrate-binding protein [K02044]
- cysT (B8P98_07840): sulfate/thiosulfate transport system permease protein [K02046]
- cysW (B8P98_07845): sulfate/thiosulfate transport system permease protein [K02047]
- thiP (B8P98_23410): thiamine transport system permease protein [K02063]
- B8P98_02745: phospholipid ABC transporter ATP-binding protein MlaF [K02065]
- mlaD (B8P98_02755): phospholipid/cholesterol/gamma-HCH transport system substrate-binding protein [K02067]
- B8P98_12360: methionine ABC transporter ATP-binding protein [K02071]
- B8P98_14170: ABC transporter [K02071]
- metN (B8P98_22540): D-methionine ABC transporter, ATP-binding protein [K02071]
- B8P98_12370: ABC transporter permease [K02072]
- metQ (B8P98_22550): methionine ABC transporter substrate-binding protein MetQ [K02073]
- ccmB (B8P98_12060): heme exporter protein B [K02194]
- ccmD (B8P98_12070): heme exporter protein D [K02196]
- B8P98_24655: ABC transporter ATP-binding protein [K05816; EC 7.6.2.10]
- B8P98_08625: multidrug ABC transporter permease/ATP-binding protein [K06159]
- B8P98_27625: D-ribose pyranase [K06726; EC 5.4.99.62]
- lptB (B8P98_02710): lipopolysaccharide export system ATP-binding protein [K06861; EC 7.5.2.5]
- B8P98_09365: ABC transporter permease [K09690]
- ftsE (B8P98_01480): cell division transport system ATP-binding protein [K09812]
- B8P98_10455: zinc ABC transporter ATP-binding protein ZnuC [K09817; EC 7.2.2.20]
- artM (B8P98_18800): arginine transport system permease protein [K09998]
- B8P98_20270: glutamate/aspartate ABC transporter substrate-binding protein [K10001]
- artP (B8P98_20285): glutamate/aspartate transport system ATP-binding protein [K10004; EC 7.4.2.1]
- B8P98_16420: glutamine ABC transporter permease GlnP [K10037]
- glnQ (B8P98_16415): glutamine transport system ATP-binding protein [K10038; EC 7.4.2.1]
- glnQ (B8P98_19415): glutamine transport system ATP-binding protein [K10038; EC 7.4.2.1]
- B8P98_26110: maltose/maltodextrin ABC transporter substrate-binding protein MalE [K10108]
- malG (B8P98_26125): maltose/maltodextrin transport system permease protein [K10110]
- B8P98_26100: maltose/maltodextrin ABC transporter ATP-binding protein MalK [K10111; EC 7.5.2.-]
- B8P98_04750: sugar ABC transporter permease [K10193]
- B8P98_04740: sugar ABC transporter ATP-binding protein [K10195]
- B8P98_20500: ABC transporter permease [K10440]
- araH (B8P98_10350): L-arabinose transport system permease protein [K10538]
- araG (B8P98_10345): L-arabinose transport system ATP-binding protein [K10539; EC 7.5.2.12]
- xylF (B8P98_01005): D-xylose transport system substrate-binding protein [K10543]
- rhaS (B8P98_27280): rhamnose transport system substrate-binding protein [K10559]
- B8P98_27290: ABC transporter permease [K10560]
- B8P98_27285: sugar ABC transporter ATP-binding protein [K10562; EC 7.5.2.-]
- B8P98_11435: oligopeptide ABC transporter ATP-binding protein OppF [K10823]
- nikE (B8P98_01355): nickel transport system ATP-binding protein [K10824; EC 7.2.2.11]
- tauB (B8P98_22010): taurine transport system ATP-binding protein [K10831; EC 7.6.2.7]
- potG (B8P98_18840): putrescine transport system ATP-binding protein [K11076; EC 7.6.2.16]
- phnV (B8P98_00240): 2-aminoethylphosphonate transport system permease protein [K11082]
- phnU (B8P98_00235): 2-aminoethylphosphonate transport system permease protein [K11083]
- phnT (B8P98_00230): 2-aminoethylphosphonate transport system ATP-binding protein [K11084]
- B8P98_18555: lipid A ABC transporter ATP-binding protein/permease MsbA [K11085; EC 7.5.2.6]
- urtA (B8P98_14395): urea transport system substrate-binding protein [K11959]
- urtB (B8P98_14390): urea transport system permease protein [K11960]
- urtC (B8P98_14385): urea transport system permease protein [K11961]
- urtD (B8P98_14380): urea transport system ATP-binding protein [K11962]
- urtE (B8P98_14375): ABC transporter ATP-binding protein [K11963]
- B8P98_01170: ABC transporter substrate-binding protein [K12368]
- dppF (B8P98_01190): dipeptide transport system ATP-binding protein [K12372]
- B8P98_05380: aliphatic sulfonates ABC transporter substrate-binding protein [K15553]
- B8P98_11860: ABC transporter substrate-binding protein [K15553]
- B8P98_18430: aliphatic sulfonate ABC transporter substrate-binding protein [K15553]
- ssuC (B8P98_18440): alkanesulfonate transporter permease subunit [K15554]
- ntrB (B8P98_11270): nitrate/nitrite transport system permease protein [K15577]
- oppB (B8P98_11420): oligopeptide transport system permease protein [K15581]
- oppD (B8P98_11430): oligopeptide transport system ATP-binding protein [K15583]
- nikA (B8P98_01375): nickel transport system substrate-binding protein [K15584]
- nikD (B8P98_01360): nickel transport system ATP-binding protein [K15587; EC 7.2.2.11]
- B8P98_21410: sugar ABC transporter permease [K15771]
- B8P98_21405: sugar ABC transporter permease [K15772]
- B8P98_20700: sugar ABC transporter ATP-binding protein [K17204]
- B8P98_21495: multidrug ABC transporter permease/ATP-binding protein [K18890]
- B8P98_15880: peptide ABC transporter permease SapC [K19228]
- B8P98_00530: sulfate ABC transporter substrate-binding protein [K23163]
- fecB (B8P98_28340): ferric citrate transport system substrate-binding protein [K23181]
- fecD (B8P98_28350): ferric citrate transport system permease protein [K23182]
- fecC (B8P98_28345): ferric citrate transport system permease protein [K23183]
- B8P98_20645: iron-enterobactin transporter [K23186]

Name of this pathway: ABC transporters - Klebsiella quasivariicola
KEGG pathway kqv02010
Class: Environmental Information Processing > Membrane transport
